Isopentenyl diphosphate biosynthesis via DXP pathway in Streptomyces jeddahensis

Class: Isoprenoid biosynthesis. Proteins placed by automatic annotation (unreviewed entries).

Sub-pathway: isopentenyl diphosphate from 1-deoxy-D-xylulose 5-phosphate
Step 1 of 6: 1-deoxy-D-xylulose-5-phosphate reductoisomerase (EC 1.1.1.267). Genes: dxr_2 (STSP_66400, A0A177HIL0), dxr_1 (STSP_53820, A0A177HM35)
  2-C-methyl-D-erythritol 4-phosphate + NADP(+) = 1-deoxy-D-xylulose 5-phosphate + NADPH + H(+) [RHEA:13717]
Step 2 of 6: 2-C-methyl-D-erythritol 4-phosphate cytidylyltransferase (EC 2.7.7.60). Genes: ispD (STSP_08530, A0A177HYL0)
  2-C-methyl-D-erythritol 4-phosphate + CTP + H(+) = 4-CDP-2-C-methyl-D-erythritol + diphosphate [RHEA:13429]
Step 3 of 6: 4-(cytidine 5'-diphospho)-2-C-methyl-D-erythritol kinase (EC 2.7.1.148). Genes: ispE_2 (STSP_54030, A0A177HKS9), ispE_1 (STSP_25520, A0A177HT87)
  4-CDP-2-C-methyl-D-erythritol + ATP = 4-CDP-2-C-methyl-D-erythritol 2-phosphate + ADP + H(+) [RHEA:18437]
Step 4 of 6: 2-C-methyl-D-erythritol 2,4-cyclodiphosphate synthase (EC 4.6.1.12). Genes: ispF (STSP_08540, A0A177I005)
  4-CDP-2-C-methyl-D-erythritol 2-phosphate = 2-C-methyl-D-erythritol 2,4-cyclic diphosphate + CMP [RHEA:23864]
Step 5 of 6: (E)-4-hydroxy-3-methylbut-2-enyl-diphosphate synthase (flavodoxin) (EC 1.17.7.3). Genes: ispG_3 (STSP_66420, A0A177HHD6), ispG_2 (STSP_53920, A0A177HM48), ispG_1 (STSP_41770, A0A177HPF9)
  (2E)-4-hydroxy-3-methylbut-2-enyl diphosphate + oxidized [flavodoxin] + H2O + 2 H(+) = 2-C-methyl-D-erythritol 2,4-cyclic diphosphate + reduced [flavodoxin] [RHEA:43604]
Step 6 of 6: 4-hydroxy-3-methylbut-2-enyl diphosphate reductase (EC 1.17.7.4). Genes: ispH_2 (STSP_53930, A0A177HKR9)
  isopentenyl diphosphate + 2 oxidized [2Fe-2S]-[ferredoxin] + H2O = (2E)-4-hydroxy-3-methylbut-2-enyl diphosphate + 2 reduced [2Fe-2S]-[ferredoxin] + 2 H(+) [RHEA:24488]
  dimethylallyl diphosphate + 2 oxidized [2Fe-2S]-[ferredoxin] + H2O = (2E)-4-hydroxy-3-methylbut-2-enyl diphosphate + 2 reduced [2Fe-2S]-[ferredoxin] + 2 H(+) [RHEA:24825]
Step 6 of 6: 4-hydroxy-3-methylbut-2-enyl diphosphate reductase (EC 1.17.7.4). Genes: ispH_1 (STSP_49910, A0A177HL84)
  dimethylallyl diphosphate + 2 oxidized [2Fe-2S]-[ferredoxin] + H2O = (2E)-4-hydroxy-3-methylbut-2-enyl diphosphate + 2 reduced [2Fe-2S]-[ferredoxin] + 2 H(+) [RHEA:24825]
  isopentenyl diphosphate + 2 oxidized [2Fe-2S]-[ferredoxin] + H2O = (2E)-4-hydroxy-3-methylbut-2-enyl diphosphate + 2 reduced [2Fe-2S]-[ferredoxin] + 2 H(+) [RHEA:24488]
